Organism: Nocardiopsis alba ATCC BAA-2165, genome GCF_000294515.1 (Actinomycetota); 2 of 2 orthologous groups of one pathway present.

- AdhE, Succinate-semialdehyde dehydrogenase (COG1012; EC 1.2.1.16): B005_RS00925 (WP_014912775.1, 323 aa), B005_RS00930 (WP_014909045.1, 476 aa), B005_RS02355 (WP_014909006.1, 473 aa), B005_RS03500 (WP_014910524.1, 474 aa), B005_RS07850 (WP_014908699.1, 508 aa), B005_RS08770 (WP_014913075.1, 677 aa), B005_RS09430 (WP_014912950.1, 487 aa), B005_RS11195 (WP_014908171.1, 507 aa), B005_RS13020 (WP_014913311.1, 541 aa), B005_RS20215 (WP_014911154.1, 476 aa), B005_RS21925 (WP_014909522.1, 515 aa), B005_RS21945 (WP_187294496.1, 470 aa), B005_RS27485 (WP_014911119.1, 876 aa)
  (1) succinate semialdehyde + NADP(+) + H2O = succinate + NADPH + 2 H(+). (2) succinate semialdehyde + NAD(+) + H2O = succinate + NADH + 2 H(+)
- PutA, Proline dehydrogenase (COG0506; EC 1.5.5.2): B005_RS13025 (WP_014912972.1, 285 aa)
  L-proline + a quinone = (S)-1-pyrroline-5-carboxylate + a quinol + H(+)

Pathway or system: Proline degradation.
